Galactose metabolism in Limosilactobacillus panis DSM 6035

Class: Carbohydrate metabolism. Proteins placed by automatic annotation (unreviewed entries).

Member: galactokinase (EC 2.7.1.6). Genes: galK (FD32_GL000186, A0A0R1XA09)
  alpha-D-galactose + ATP = alpha-D-galactose 1-phosphate + ADP + H(+) [RHEA:13553]
Member: UDP-glucose--hexose-1-phosphate uridylyltransferase (EC 2.7.7.12). Genes: galT (FD32_GL000187, A0A0R1X9P6)
  alpha-D-galactose 1-phosphate + UDP-alpha-D-glucose = alpha-D-glucose 1-phosphate + UDP-alpha-D-galactose [RHEA:13989]
Member: UDP-glucose 4-epimerase (EC 5.1.3.2). Genes: FD32_GL001339 (A0A0R1XHA4)
  UDP-alpha-D-glucose = UDP-alpha-D-galactose [RHEA:22168]
